MapMan bin: Amino acid metabolism > degradation > branched-chain amino acid > leucine
Species: Trochodendron aralioides
Database: MapMan bin assignment (PLAZA 5.0)
Identifier: 4.2.7.5
Parent bin: Amino acid metabolism > degradation > branched-chain amino acid
Child terms with annotated genes: Amino acid metabolism > degradation > branched-chain amino acid > leucine > methylcrotonoyl-CoA carboxylase heterodimer (2); Amino acid metabolism > degradation > branched-chain amino acid > leucine > hydroxymethylglutaryl-CoA lyase (2); Amino acid metabolism > degradation > branched-chain amino acid > leucine > methylglutaconyl-CoA hydratase (1)

Amino acid metabolism > degradation > branched-chain amino acid > leucine > methylcrotonoyl-CoA carboxylase heterodimer (2):
TAR362G0429 TAR376G0662

Amino acid metabolism > degradation > branched-chain amino acid > leucine > hydroxymethylglutaryl-CoA lyase (2):
TAR623G1429, TAR369G0914

Amino acid metabolism > degradation > branched-chain amino acid > leucine > methylglutaconyl-CoA hydratase (1):
- TAR375G0271
